# Cell division > cell cycle organisation > chromosome segregation > outer kinetochore KNL1-Mis12-Ndc80 network

Organism: Solanum tuberosum
Source: MapMan bin assignment (Mercator4 v7, UniTato)

Cell division > cell cycle organisation > chromosome segregation > outer kinetochore KNL1-Mis12-Ndc80 network > KNL1 complex (2):
Soltu.DM.07G014950, Soltu.DM.09G029310

Cell division > cell cycle organisation > chromosome segregation > outer kinetochore KNL1-Mis12-Ndc80 network > NDC80 complex (7):
- Soltu.DM.01G043660
- Soltu.DM.01G043730
- Soltu.DM.03G026210
- Soltu.DM.04G038080
- Soltu.DM.06G026740
- Soltu.DM.04G028220
- Soltu.DM.01G043670

Cell division > cell cycle organisation > chromosome segregation > outer kinetochore KNL1-Mis12-Ndc80 network > MIS12 complex (3):
Soltu.DM.02G033470, Soltu.DM.03G028560, Soltu.DM.12G004220

Identifier: 12.2.3.5
Parent bin: Cell division > cell cycle organisation > chromosome segregation
Child terms with annotated genes: Cell division > cell cycle organisation > chromosome segregation > outer kinetochore KNL1-Mis12-Ndc80 network > KNL1 complex (2); Cell division > cell cycle organisation > chromosome segregation > outer kinetochore KNL1-Mis12-Ndc80 network > NDC80 complex (7); Cell division > cell cycle organisation > chromosome segregation > outer kinetochore KNL1-Mis12-Ndc80 network > MIS12 complex (3)
